A KEGG organism pathway
Organism: Tyto alba (Barn owl) (Eukaryotes > Animals > Birds > Strigiformes)
Derived from the reference map by orthology, which does not show that the pathway is active here.

[Reaction sequence 1]
(1) L-Ornithine <=> L-Glutamate 5-semialdehyde. L-Ornithine + 2-Oxoglutarate <=> L-Glutamate 5-semialdehyde + L-Glutamate (R00667, EC 2.6.1.13). Catalysed by ornithine--oxo-acid transaminase: OAT (104362841).
(2) L-Glutamate 5-semialdehyde <=> (S)-1-Pyrroline-5-carboxylate. L-Glutamate 5-semialdehyde <=> (S)-1-Pyrroline-5-carboxylate + H2O (R03314). Non-enzymatic.
(3) (S)-1-Pyrroline-5-carboxylate <=> L-Proline. L-Proline + NAD+ <=> (S)-1-Pyrroline-5-carboxylate + NADH + H+ (R01248, EC 1.5.1.2). Catalysed by pyrroline-5-carboxylate reductase: PYCR1 (104357375), 116964678, PYCR3 (122152640). Alternatively: L-Proline + NADP+ <=> (S)-1-Pyrroline-5-carboxylate + NADPH + H+ (R01251, EC 1.5.1.2). Catalysed by pyrroline-5-carboxylate reductase: PYCR1, 116964678, PYCR3.
(4) L-Proline => (S)-1-Pyrroline-5-carboxylate. L-Proline + Quinone <=> (S)-1-Pyrroline-5-carboxylate + Hydroquinone (R01253, EC 1.5.5.2). Catalysed by proline dehydrogenase: 104358144.

[Reaction sequence 2]
(1) L-Arginine <=> Guanidinoacetate. L-Arginine + Glycine <=> L-Ornithine + Guanidinoacetate (R00565, EC 2.1.4.1). Catalysed by glycine amidinotransferase: GATM (104369412).
(2) Guanidinoacetate => Creatine. S-Adenosyl-L-methionine + Guanidinoacetate <=> S-Adenosyl-L-homocysteine + Creatine (R01883, EC 2.1.1.2). Catalysed by guanidinoacetate N-methyltransferase: GAMT (116960396).
(3) Creatine => Phosphocreatine. ATP + Creatine <=> ADP + Phosphocreatine (R01881, EC 2.7.3.2). Catalysed by creatine kinase: CKB (104356674), CKMT2 (104366524), 116965958; creatine kinase M-type: CKM (116964590).
(4) Phosphocreatine => Creatinine. Phosphocreatine <=> Creatinine + Orthophosphate (R07420). Non-enzymatic.

[Reaction sequence 3]
(1) L-Glutamate => L-Glutamyl 5-phosphate. ATP + L-Glutamate <=> ADP + L-Glutamyl 5-phosphate (R00239, EC 2.7.2.11). Catalysed by delta-1-pyrroline-5-carboxylate synthetase: ALDH18A1 (104355993).
(2) L-Glutamyl 5-phosphate => L-Glutamate 5-semialdehyde. L-Glutamate 5-semialdehyde + Orthophosphate + NADP+ <=> L-Glutamyl 5-phosphate + NADPH + H+ (R03313, EC 1.2.1.41). Catalysed by delta-1-pyrroline-5-carboxylate synthetase: ALDH18A1.
(3) L-Glutamate 5-semialdehyde <=> (S)-1-Pyrroline-5-carboxylate. L-Glutamate 5-semialdehyde <=> (S)-1-Pyrroline-5-carboxylate + H2O (R03314). Non-enzymatic.
(4) (S)-1-Pyrroline-5-carboxylate <=> L-Proline. Reaction R01251 (PYCR1, 116964678, PYCR3), as in step 3 of reaction sequence 1.

[Reaction sequence 4]
(1) L-Arginine => L-Ornithine. L-Arginine + H2O <=> L-Ornithine + Urea (R00551, EC 3.5.3.1). Catalysed by arginase: ARG2 (104362912).
(2) L-Ornithine => Putrescine. L-Ornithine <=> Putrescine + CO2 (R00670, EC 4.1.1.17). Catalysed by ornithine decarboxylase: ODC1 (104367641).

[Reaction sequence 5 (genes listed for only part of it)]
(1) Putrescine => N-Acetylputrescine. Reaction R01156. No gene is listed for this step.
(2) N-Acetylputrescine => N4-Acetylaminobutanal. N-Acetylputrescine + H2O + Oxygen <=> N4-Acetylaminobutanal + Ammonia + Hydrogen peroxide (R04025, EC 1.4.3.4). Catalysed by monoamine oxidase: 104364021, 104364022.
(3) N4-Acetylaminobutanal => 4-Acetamidobutanoate. N4-Acetylaminobutanal + NAD+ + H2O <=> 4-Acetamidobutanoate + NADH + H+ (R05050, EC 1.2.1.3). Catalysed by aldehyde dehydrogenase (NAD+): 104367462, 104367463, ALDH2 (104368500), ALDH16A1 (116964693); aldehyde dehydrogenase family 9 member A1: ALDH9A1 (104368445); aldehyde dehydrogenase family 7 member A1: ALDH7A1 (104360643).
(4) 4-Acetamidobutanoate => 4-Aminobutanoate. Reaction R01987. No gene is listed for this step.

[Reaction sequence 6 (genes listed for only part of it)]
(1) L-Arginine => Agmatine. L-Arginine <=> Agmatine + CO2 (R00566, EC 4.1.1.19). Catalysed by arginine decarboxylase: AZIN2 (104366502).
(2) Agmatine => Putrescine. Reaction R01157. No gene is listed for this step.
(3) New starting compound: S-Adenosyl-L-methionine => S-Adenosylmethioninamine. S-Adenosyl-L-methionine + H+ <=> S-Adenosylmethioninamine + CO2 (R00178, EC 4.1.1.50). Catalysed by S-adenosylmethionine decarboxylase: AMD1 (104356150).
(4) S-Adenosylmethioninamine + Putrescine => Spermidine. S-Adenosylmethioninamine + Putrescine <=> 5'-Methylthioadenosine + Spermidine (R01920, EC 2.5.1.16). Catalysed by spermidine synthase: SRM (104359360).

[Further reactions]
* L-Glutamate 5-semialdehyde => L-Glutamate. L-Glutamate 5-semialdehyde + NADP+ + H2O <=> L-Glutamate + NADPH + H+ (R13148, EC 1.2.1.88). Catalysed by 1-pyrroline-5-carboxylate dehydrogenase: ALDH4A1 (104368505).
* L-Arginine => N(omega)-Hydroxyarginine. L-Arginine + Oxygen + NADPH + H+ <=> N(omega)-Hydroxyarginine + NADP+ + H2O (R00558, EC 1.14.13.39). Catalysed by nitric-oxide synthase, brain: NOS1 (104361402); nitric-oxide synthase, inducible: NOS2 (104367550).
* N(omega)-Hydroxyarginine => Nitric oxide. NADPH + 2 N(omega)-Hydroxyarginine + 2 Oxygen + H+ <=> NADP+ + 2 Nitric oxide + 2 L-Citrulline + 2 H2O (R00111, EC 1.14.13.39). Catalysed by nitric-oxide synthase, brain: NOS1; nitric-oxide synthase, inducible: NOS2.
* 4-Guanidinobutanoate <=> 4-Aminobutanoate. 4-Guanidinobutanoate + H2O <=> 4-Aminobutanoate + Urea (R01990, EC 3.5.3.7). Catalysed by taurocyamine/4-guanidinobutanoate/3-guanidinopropanoate hydrolase: AGMAT (104360602).
* 4-Aminobutanoate => 4-Guanidinobutanoate. L-Arginine + 4-Aminobutanoate <=> L-Ornithine + 4-Guanidinobutanoate (R01989, EC 2.1.4.1). Catalysed by glycine amidinotransferase: GATM.
* 4-Aminobutanoate <=> Homocarnosine. ATP + L-Histidine + 4-Aminobutanoate <=> ADP + Orthophosphate + Homocarnosine (R01991, EC 6.3.2.11). Catalysed by carnosine synthase: CARNS1 (116962730).
* 4-Aminobutanoate => Homocarnosine. Homocarnosine + H2O <=> 4-Aminobutanoate + L-Histidine (R01992, EC 3.4.13.18, 3.4.13.20). Catalysed by beta-Ala-His dipeptidase: CNDP1 (104365361); cytosolic nonspecific dipeptidase: CNDP2 (104365362).
* 4-Aminobutyraldehyde => 4-Aminobutanoate. 4-Aminobutyraldehyde + NADP+ + H2O <=> 4-Aminobutanoate + NADPH + H+ (R01986, EC 1.2.1.3). Catalysed by aldehyde dehydrogenase (NAD+): 104367462, 104367463, ALDH2, ALDH16A1; aldehyde dehydrogenase family 9 member A1: ALDH9A1; aldehyde dehydrogenase family 7 member A1: ALDH7A1.
* 4-Aminobutyraldehyde => 4-Aminobutanoate. 4-Aminobutyraldehyde + NAD+ + H2O <=> 4-Aminobutanoate + NADH + H+ (R02549, EC 1.2.1.3). Catalysed by aldehyde dehydrogenase (NAD+): 104367462, 104367463, ALDH2, ALDH16A1; aldehyde dehydrogenase family 9 member A1: ALDH9A1; aldehyde dehydrogenase family 7 member A1: ALDH7A1.
* Putrescine => N-Acetylputrescine. Acetyl-CoA + Putrescine <=> CoA + N-Acetylputrescine (R01154, EC 2.3.1.57). Catalysed by diamine N-acetyltransferase: SAT1 (104364401).
* S-Adenosylmethioninamine + Spermidine => Spermine. S-Adenosylmethioninamine + Spermidine <=> 5'-Methylthioadenosine + Spermine (R02869, EC 2.5.1.22). Catalysed by spermine synthase: SMS (104368634).
* Spermine => Spermidine. Spermine + Oxygen + H2O <=> Spermidine + 3-Aminopropanal + Hydrogen peroxide (R09076, EC 1.5.3.16). Catalysed by spermine oxidase: SMOX (104368977).
* L-Glutamate 5-semialdehyde => L-Glutamate. L-Glutamate 5-semialdehyde + NAD+ + H2O <=> L-Glutamate + NADH + H+ (R00245, EC 1.2.1.88). Catalysed by 1-pyrroline-5-carboxylate dehydrogenase: ALDH4A1.
* (S)-1-Pyrroline-5-carboxylate => L-Glutamate. (S)-1-Pyrroline-5-carboxylate + NAD+ + 2 H2O <=> L-Glutamate + NADH + H+ (R00707, EC 1.2.1.88). Catalysed by 1-pyrroline-5-carboxylate dehydrogenase: ALDH4A1.
* L-Proline => Hydroxyproline. L-Proline + 2-Oxoglutarate + Oxygen <=> Hydroxyproline + Succinate + CO2 (R01252, EC 1.14.11.2). Catalysed by prolyl 4-hydroxylase: P4HA2 (104357383), P4HA3 (104365922), P4HA1 (104367892).
* L-1-Pyrroline-3-hydroxy-5-carboxylate => Hydroxyproline. Hydroxyproline + NAD+ <=> L-1-Pyrroline-3-hydroxy-5-carboxylate + NADH + H+ (R03291, EC 1.5.1.2). Catalysed by pyrroline-5-carboxylate reductase: PYCR1, 116964678, PYCR3.
* L-1-Pyrroline-3-hydroxy-5-carboxylate => Hydroxyproline. Hydroxyproline + NADP+ <=> L-1-Pyrroline-3-hydroxy-5-carboxylate + NADPH + H+ (R03293, EC 1.5.1.2). Catalysed by pyrroline-5-carboxylate reductase: PYCR1, 116964678, PYCR3.
* L-4-Hydroxyglutamate semialdehyde => L-erythro-4-Hydroxyglutamate. L-erythro-4-Hydroxyglutamate + NADH + H+ <=> L-4-Hydroxyglutamate semialdehyde + NAD+ + H2O (R05051, EC 1.2.1.88). Catalysed by 1-pyrroline-5-carboxylate dehydrogenase: ALDH4A1.
* L-erythro-4-Hydroxyglutamate => (4R)-4-Hydroxy-2-oxoglutarate. L-erythro-4-Hydroxyglutamate + 2-Oxoglutarate <=> (4R)-4-Hydroxy-2-oxoglutarate + L-Glutamate (R05052, EC 2.6.1.1). Catalysed by aspartate aminotransferase, cytoplasmic: GOT1 (104365539); aspartate aminotransferase, mitochondrial: GOT2 (104362902).
* (4R)-4-Hydroxy-2-oxoglutarate => Glyoxylate + Pyruvate. (4R)-4-Hydroxy-2-oxoglutarate <=> Pyruvate + Glyoxylate (R00471, EC 4.1.3.16). Catalysed by 4-hydroxy-2-oxoglutarate aldolase: HOGA1 (116962067).
* L-1-Pyrroline-3-hydroxy-5-carboxylate => L-erythro-4-Hydroxyglutamate. L-1-Pyrroline-3-hydroxy-5-carboxylate + NAD+ + 2 H2O <=> L-erythro-4-Hydroxyglutamate + NADH + H+ (R04444, EC 1.2.1.88). Catalysed by 1-pyrroline-5-carboxylate dehydrogenase: ALDH4A1.
* L-1-Pyrroline-3-hydroxy-5-carboxylate => L-erythro-4-Hydroxyglutamate. L-1-Pyrroline-3-hydroxy-5-carboxylate + NADP+ + 2 H2O <=> L-erythro-4-Hydroxyglutamate + NADPH + H+ (R04445, EC 1.2.1.88). Catalysed by 1-pyrroline-5-carboxylate dehydrogenase: ALDH4A1.
* D-Proline => 1-Pyrroline-2-carboxylate. D-Proline + Oxygen <=> 1-Pyrroline-2-carboxylate + Hydrogen peroxide (R02894, EC 1.4.3.3). Catalysed by D-amino-acid oxidase: DAO (104360239).
* Peptide => L-Proline. Peptide + H2O <=> L-Proline + Peptide (R00135, EC 3.4.11.5). Catalysed by cytosol aminopeptidase: LAP3 (104363899).
* trans-3-Hydroxy-L-proline => 1-Pyrroline-2-carboxylate. trans-3-Hydroxy-L-proline <=> 1-Pyrroline-2-carboxylate + H2O (R04374, EC 4.2.1.77). Catalysed by trans-L-3-hydroxyproline dehydratase: L3HYPDH (104365648).

This pathway is Arginine and proline metabolism - Tyto alba (Barn owl).
KEGG pathway tala00330
Class: Metabolism > Amino acid metabolism

[Modules complete in this genome]
* Polyamine biosynthesis, arginine => ornithine => putrescine (M00134)
* GABA biosynthesis, eukaryotes, putrescine => GABA (M00135)
* Creatine pathway (M00047)
* Proline biosynthesis, glutamate => proline (M00015)
* Proline degradation, proline => glutamate (M00970)
* Proline metabolism (M00972)
